# Toll-like receptor signaling pathway - Fragilariopsis cylindrus
KEGG pathway fcy04620
Organism: Fragilariopsis cylindrus (Eukaryotes > Protists > Stramenopiles > Diatoms)
Projected from a reference pathway through KEGG orthologs, so not all of it need apply to this organism.
Only part of this genome's gene assignments is listed here.
Class: Organismal Systems > Immune system

Specific families of pattern recognition receptors are responsible for detecting microbial pathogens and generating innate immune responses. Toll-like receptors (TLRs) are membrane-bound receptors identified as homologs of Toll in Drosophila. Mammalian TLRs are expressed on innate immune cells, such as macrophages and dendritic cells, and respond to the membrane components of Gram-positive or Gram-negative bacteria. Pathogen recognition by TLRs provokes rapid activation of innate immunity by inducing production of proinflammatory cytokines and upregulation of costimulatory molecules. TLR signaling pathways are separated into two groups: a MyD88-dependent pathway that leads to the production of proinflammatory cytokines with quick activation of NF-{kappa}B and MAPK, and a MyD88-independent pathway associated with the induction of IFN-beta and IFN-inducible genes, and maturation of dendritic cells with slow activation of NF-{kappa}B and MAPK.

[Genes]
hCDK7 (FRACYDRAFT_158135): Pkinase-domain-containing protein [K04371; EC 2.7.11.24]
